Fatty Acid Oxidation (Laurate) (SMP0643825)

Organism: Bacteroides sp. 2_1_22
Category: Metabolite Pathway / Metabolic
Propagated by homology from SMP0001036

Description:
Fatty acid oxidation is also known as beta-oxidation. Fatty acids are an important energy source because they are anhydrous and can be reduced. Fatty acids are good sources of energy as they yield more energy than carbohydrates. The fatty acid oxidation pathway degrades fatty acids into acetyl-CoA under anaerobic and aerobic conditions. Enzymes of this pathway can process short and long chain fatty acids. The first step in the pathway is the conversion of acyl-CoA to enoyl-CoA. The pathway continues in a cycle, each turn removing two carbon atoms from the input acyl-CoA to produce acetyl-CoA. Each turn also produces NADH.

Reactions among these elements:
1. Lauroyl-CoA + Hydrogen Ion + an oxidized electron-transfer flavoprotein  => (2E)-Dodecenoyl-CoA + Reduced electron-transfer flavoprotein

Proteins:
3-oxoacyl-[acyl-carrier-protein] synthase 2

Genes in the diagram:
menB, HMPREF0102_01057, fabF, HMPREF0102_00908

Compounds and other labels in the diagram:
(2E)-Dodecenoyl-CoA; 3-Hydroxydodecanoyl-CoA; 3-Oxododecanoyl-CoA; Acetyl-CoA; Adenosine monophosphate; Adenosine triphosphate; an oxidized electron-transfer flavoprotein ; Coenzyme A; Decanoyl-CoA; Dodecanoic acid; Fatty acid; Hydrogen Ion; Lauroyl-CoA; NAD; NADH; Protein; Reduced electron-transfer flavoprotein; Water